Organism: Enterocloster lavalensis. Proteins placed by automatic annotation (unreviewed entries).

Sub-pathway: L-serine from 3-phospho-D-glycerate
Step 1 of 3: phosphoglycerate dehydrogenase (EC 1.1.1.95); 2-oxoglutarate reductase (EC 1.1.1.399). Genes: SAMN05216313_12064 (A0A1I0IB40)
  (2R)-3-phosphoglycerate + NAD(+) = 3-phosphooxypyruvate + NADH + H(+) [RHEA:12641]
  (R)-2-hydroxyglutarate + NAD(+) = 2-oxoglutarate + NADH + H(+) [RHEA:49612]
Step 2 of 3: phosphoserine transaminase (EC 2.6.1.52). Genes: serC (SAMN05216313_12063, A0A1I0IB04)
  O-phospho-L-serine + 2-oxoglutarate = 3-phosphooxypyruvate + L-glutamate [RHEA:14329]
  4-(phosphooxy)-L-threonine + 2-oxoglutarate = (R)-3-hydroxy-2-oxo-4-phosphooxybutanoate + L-glutamate [RHEA:16573]

Pathway: L-serine biosynthesis (amino-acid biosynthesis) in Enterocloster lavalensis.
